Pathway: Base excision repair - Nocardioides faecalis
KEGG pathway nfc03410
Organism: Nocardioides faecalis (Prokaryotes > Bacteria > Actinomycetota > Nocardioides)
The steps and any description are KEGG's general ones. This genome's genes are matched to them by orthology.
Class: Genetic Information Processing > Replication and repair

Genes
* nth (KG111_01560): endonuclease III [K10773; EC 3.2.2.-, 4.2.99.18]
* KG111_03480: uracil-DNA glycosylase [K03648; EC 3.2.2.27]
* KG111_01795: A/G-specific adenine glycosylase [K03575; EC 3.2.2.31]
* KG111_03280: DNA-3-methyladenine glycosylase [K03652; EC 3.2.2.21]
* mutM (KG111_05225): bifunctional DNA-formamidopyrimidine glycosylase/DNA-(apurinic or apyrimidinic site) lyase [K10563; EC 3.2.2.23, 4.2.99.18]
* KG111_17335: Fpg/Nei family DNA glycosylase [K10563; EC 3.2.2.23, 4.2.99.18]
* KG111_03845: Fpg/Nei family DNA glycosylase [K05522; EC 3.2.2.-, 4.2.99.18]
* KG111_07440: Fpg/Nei family DNA glycosylase [K05522; EC 3.2.2.-, 4.2.99.18]
* KG111_05110: DNA-3-methyladenine glycosylase 2 family protein [K13529; EC 3.2.2.21]
* KG111_08660: DNA-3-methyladenine glycosylase I [K01246; EC 3.2.2.20]
* KG111_03300: mismatch-specific DNA-glycosylase [K03649; EC 3.2.2.28]
* KG111_00705: mismatch-specific DNA-glycosylase [K03649; EC 3.2.2.28]
* KG111_12655: uracil-DNA glycosylase [K21929; EC 3.2.2.27]
* KG111_14055: exodeoxyribonuclease III [K01142; EC 3.1.11.2]
* KG111_10945: deoxyribonuclease IV [K01151; EC 3.1.21.2]
* KG111_17935: deoxyribonuclease IV [K01151; EC 3.1.21.2]
* polA (KG111_10525): DNA polymerase I [K02335; EC 2.7.7.7]
* ligA (KG111_04430): NAD-dependent DNA ligase LigA [K01972; EC 6.5.1.2]
